5-phospho-alpha-D-ribose 1-diphosphate biosynthesis in Lentilactobacillus kisonensis DSM 19906 = JCM 15041

Class: Metabolic intermediate biosynthesis. Proteins placed by automatic annotation (unreviewed entries).

Sub-pathway: 5-phospho-alpha-D-ribose 1-diphosphate from D-ribose 5-phosphate (route I)
Step 1 of 1: ribose-phosphate diphosphokinase (EC 2.7.6.1). Genes: prs (FC98_GL001266, A0A0R1NJZ6), prs (FC98_GL000726, A0A0R1NM55)
  D-ribose 5-phosphate + ATP = 5-phospho-alpha-D-ribose 1-diphosphate + AMP + H(+) [RHEA:15609]

Not placed at a step:
Member: phosphopentomutase (EC 5.4.2.7). Genes: deoB (FC98_GL002615, A0A0R1NQS2)
  alpha-D-ribose 1-phosphate = D-ribose 5-phosphate [RHEA:18793]
  2-deoxy-alpha-D-ribose 1-phosphate = 2-deoxy-D-ribose 5-phosphate [RHEA:27658]
